Heme synthesis in Proteus vulgaris NCTC13145
Subsystem of AGORA2 Proteus vulgaris NCTC13145, a genome-scale metabolic model of Proteus vulgaris NCTC13145, version 2.01. It holds 9 reactions and 8 genes.
Reactions are grouped by the subsystem they have in other AGORA2 strains.

reaction | equation | compartment | EC | gene rule | PMID
FCLTc: Ferrochelatase, Cytosol | Fe2+ + Protoporphyrin => 2 proton + Protoheme | cytoplasm | - | Proteus_vulgaris_NCTC13145__.RAST.CDS.876 | -
HEMEOS: Heme O synthase | Farnesyl diphosphate + Water + Protoheme => Heme O + Diphosphate | cytoplasm | 2.5.1.- | Proteus_vulgaris_NCTC13145__.RAST.CDS.2550 | -
G1SAT: glutamate-1-semialdehyde aminotransferase | L-Glutamate 1-semialdehyde <=> 5-Amino-4-oxopentanoate | cytoplasm | 5.4.3.8 | Proteus_vulgaris_NCTC13145__.RAST.CDS.2691 | -
PPBNGS: Porphobilinogen Synthase | 2 5-Amino-4-oxopentanoate => 2 Water + proton + Porphobilinogen | cytoplasm | 4.2.1.24 | Proteus_vulgaris_NCTC13145__.RAST.CDS.3560 | -
HMBS: Hydroxymethylbilane Synthase | Water + 4 Porphobilinogen => Hydroxymethylbilane + 4 Ammonium | cytoplasm | 2.5.1.61, 4.3.1.8 | Proteus_vulgaris_NCTC13145__.RAST.CDS.1965 | -
UPP3S: Uroporphyrinogen-Iii Synthase | Hydroxymethylbilane => Water + Uroporphyrinogen III | cytoplasm | 4.2.1.75 | Proteus_vulgaris_NCTC13145__.RAST.CDS.1964 | -
UPPDC1: Uroporphyrinogen Decarboxylase (Uroporphyrinogen Iii) | 4 proton + Uroporphyrinogen III => 4 Carbon dioxide + Coproporphyrinogen III | cytoplasm | 4.1.1.37 | Proteus_vulgaris_NCTC13145__.RAST.CDS.1377 | -
CPPPGO: Coproporphyrinogen Oxidase (O2 Required) | Coproporphyrinogen III + 2 proton + O2 => 2 Carbon dioxide + 2 Water + Protoporphyrinogen IX | cytoplasm | 1.3.3.3 | Proteus_vulgaris_NCTC13145__.RAST.CDS.512 | -
UPPDC2b: uroporphyrinogen decarboxylase (uroporphyrinogen I) | UroporphyrinogenI + 4 proton => 4 Carbon dioxide + Coproporphyrinogen I | cytoplasm | 4.1.1.37 | Proteus_vulgaris_NCTC13145__.RAST.CDS.1377 | -